Galactose metabolism in Desulfoplanes formicivorans

Class: Carbohydrate metabolism. Proteins placed by automatic annotation (unreviewed entries).

Member: UDP-glucose 4-epimerase (EC 5.1.3.2). Genes: DPF_0546 (A0A194ACI7)
  UDP-alpha-D-glucose = UDP-alpha-D-galactose [RHEA:22168]
